Vitamin B2 metabolism in Lachnospiraceae nov ERR2230050
Subsystem of AGORA2 Lachnospiraceae nov ERR2230050, a genome-scale metabolic model of Lachnospiraceae nov ERR2230050, version 2.01. It holds 10 reactions and 11 genes.
Reactions are grouped by the subsystem they have in other AGORA2 strains.

1. 3,4-Dihydroxy-2-butanone-4-phosphate synthase (DB4PS), EC 4.1.99.12
   D-ribulose 5-phosphate(2-) => 3,4-dihydroxy-2-butanone 4-phosphate + Formate + H+  (cytoplasm)
   Genes: ERR2230050.contigs.RAST.CDS.2422 and ERR2230050.contigs.RAST.CDS.2422

2. riboflavin synthase (RBFSa), EC 2.5.1.9
   4-(1-D-Ribitylamino)-5-aminouracil + 3,4-dihydroxy-2-butanone 4-phosphate => 6,7-Dimethyl-8-(1-D-ribityl)lumazine + 2 H2O + phosphate  (cytoplasm)
   Genes: ERR2230050.contigs.RAST.CDS.2423

3. riboflavin synthase (RBFSb), EC 2.5.1.9
   2 6,7-Dimethyl-8-(1-D-ribityl)lumazine => 4-(1-D-Ribitylamino)-5-aminouracil + Riboflavin  (cytoplasm)
   Genes: ERR2230050.contigs.RAST.CDS.2421

4. Riboflavin Kinase (RBFK), EC 2.7.1.26
   ATP + Riboflavin => ADP + FMN + H+  (cytoplasm)
   Genes: ERR2230050.contigs.RAST.CDS.2957 and ERR2230050.contigs.RAST.CDS.2957

5. FMN Adenylyltransferase (FMNAT), EC 2.7.7.2
   ATP + FMN + H+ => FAD + Diphosphate  (cytoplasm)
   Genes: ERR2230050.contigs.RAST.CDS.2957 and ERR2230050.contigs.RAST.CDS.2957

6. GTP cyclohydrolase II (GTPCII), EC 3.5.4.25
   GTP + 3 H2O => 2,5-Diamino-6-hydroxy-4-(5-phosphoribosylamino)-pyrimidine + Formate + 2 H+ + Diphosphate  (cytoplasm)
   Genes: ERR2230050.contigs.RAST.CDS.2422

7. diaminohydroxyphosphoribosylaminopyrimidine deaminase (DHPPDA), EC 3.5.4.26
   2,5-Diamino-6-hydroxy-4-(5-phosphoribosylamino)-pyrimidine + H2O + H+ => 5-Amino-6-(5-phosphoribosylamino)uracil + Ammonium  (cytoplasm)
   Genes: ERR2230050.contigs.RAST.CDS.2420 and ERR2230050.contigs.RAST.CDS.2420

8. 5-amino-6-(5-phosphoribosylamino)uracil reductase (APRAUR), EC 1.1.1.193
   5-Amino-6-(5-phosphoribosylamino)uracil + H+ + NADPH => 5-Amino-6-(5-phosphoribitylamino)uracil + NADP+  (cytoplasm)
   Genes: ERR2230050.contigs.RAST.CDS.2420

9. GTP diphosphokinase (GTPDPK), EC 2.7.6.5
   ATP + GTP => AMP + Guanosine 3-diphosphate 5-triphosphate + H+  (cytoplasm)
   Genes: ERR2230050.contigs.RAST.CDS.5970 or ERR2230050.contigs.RAST.CDS.4333 or ERR2230050.contigs.RAST.CDS.4371 or ERR2230050.contigs.RAST.CDS.5616 or ERR2230050.contigs.RAST.CDS.967

10. 5-Nucleotidase (dTMP) (NTD5_a), EC 3.1.3.35, 3.1.3.5, 3.1.3.89
   H2O + NMN => phosphate + N-Ribosylnicotinamide  (cytoplasm)
   Genes: ERR2230050.contigs.RAST.CDS.1961

Genes: ERR2230050.contigs.RAST.CDS.2420, ERR2230050.contigs.RAST.CDS.2422, ERR2230050.contigs.RAST.CDS.2957, ERR2230050.contigs.RAST.CDS.5970, ERR2230050.contigs.RAST.CDS.4333, ERR2230050.contigs.RAST.CDS.4371, ERR2230050.contigs.RAST.CDS.5616, ERR2230050.contigs.RAST.CDS.967, ERR2230050.contigs.RAST.CDS.1961, ERR2230050.contigs.RAST.CDS.2423, ERR2230050.contigs.RAST.CDS.2421